# Vesicle trafficking > multi-pathway trafficking regulation > vesicle tethering > RAB5-RAB7-dependent pathway > RAB5 canonical effector (EREX)

Organism: Oryza sativa Japonica Group
Source: MapMan bin assignment (MapMan store resource 541)

Genes assigned to this bin (1):
- LOC4341636 (PX domain-containing protein EREL1)

Identifier: 22.5.2.5.3
Parent bin: Vesicle trafficking > multi-pathway trafficking regulation > vesicle tethering > RAB5-RAB7-dependent pathway
